Purine synthesis in Ruminiclostridium thermocellum ATCC 27405
Subsystem of AGORA2 Ruminiclostridium thermocellum ATCC 27405, a genome-scale metabolic model of Ruminiclostridium thermocellum ATCC 27405, version 2.01. It holds 11 reactions and 9 genes.

1. adenylsuccinate lyase (ADSL1r), EC 4.3.2.2
   N6-(1,2-Dicarboxyethyl)-AMP ⇌ AMP + Fumarate  (cytosol)
   Genes: purB [CTHE_RS03850]

2. adenylosuccinate lyase (ADSL2r), EC 4.3.2.2
   (S)-2-[5-Amino-1-(5-phospho-D-ribosyl)imidazole-4-carboxamido]succinate ⇌ 5-Amino-1-(5-Phospho-D-ribosyl)imidazole-4-carboxamide + Fumarate  (cytosol)
   Genes: purB [CTHE_RS03850]

3. Phosphoribosylaminoimidazolecarboxamide Formyltransferase (AICART), EC 2.1.2.3
   10-Formyltetrahydrofolate + 5-Amino-1-(5-Phospho-D-ribosyl)imidazole-4-carboxamide ⇌ 5-Formamido-1-(5-phospho-D-ribosyl)imidazole-4-carboxamide + 5,6,7,8-Tetrahydrofolate  (cytosol)
   Genes: purH [CTHE_RS06480] and purH [CTHE_RS06480]

4. IMP Cyclohydrolase (IMPC), EC 2.1.2.3, 3.5.4.10
   H2O + IMP ⇌ 5-Formamido-1-(5-phospho-D-ribosyl)imidazole-4-carboxamide  (cytosol)
   Genes: purH [CTHE_RS06480] and purH [CTHE_RS06480]

5. Glutamine Phosphoribosyldiphosphate Amidotransferase (GLUPRT), EC 2.4.2.14
   L-glutamine + H2O + 5-Phospho-alpha-D-ribose 1-diphosphate → L-glutamate + Diphosphate + 5-Phospho-beta-D-ribosylamine  (cytosol)
   Genes: purF [CTHE_RS06495]

6. phosphoribosylglycinamide synthetase (PRAGS), EC 6.3.4.13
   ATP + Glycine + 5-Phospho-beta-D-ribosylamine → ADP + N1-(5-Phospho-D-ribosyl)glycinamide + H+ + phosphate  (cytosol)
   Genes: purD [CTHE_RS06475]

7. phosphoribosylglycinamide formyltransferase, irreversible (GARFTi), EC 2.1.2.2
   10-Formyltetrahydrofolate + N1-(5-Phospho-D-ribosyl)glycinamide → N2-Formyl-N1-(5-phospho-D-ribosyl)glycinamide + H+ + 5,6,7,8-Tetrahydrofolate  (cytosol)
   Genes: purN [CTHE_RS06485]

8. Phosphoribosylformylglycinamidine Synthase (PRFGS), EC 6.3.5.3
   ATP + N2-Formyl-N1-(5-phospho-D-ribosyl)glycinamide + L-glutamine + H2O → ADP + 2-(Formamido)-N1-(5-phospho-D-ribosyl)acetamidine + L-glutamate + H+ + phosphate  (cytosol)
   Genes: unknown gene and CTHE_RS02875 and CTHE_RS02875

9. phosphoribosylaminoimidazole synthase (PRAIS), EC 6.3.3.1
   ATP + 2-(Formamido)-N1-(5-phospho-D-ribosyl)acetamidine → ADP + 5-amino-1-(5-phospho-D-ribosyl)imidazole + 2 H+ + phosphate  (cytosol)
   Genes: purM [CTHE_RS06490]

10. Phosphoribosylaminoimidazole carboxylase (AIRC4), EC 4.1.1.21
   5-amino-1-(5-phospho-D-ribosyl)imidazole + ATP + Bicarbonate → 5-amino-1-(5-phospho-D-ribosyl)imidazole-4-carboxylate + ADP + H+ + phosphate  (cytosol)
   Genes: unknown gene and purE [CTHE_RS06500]

11. phosphoribosylaminoimidazolesuccinocarboxamide synthase (PRASCSi), EC 6.3.2.6
   5-amino-1-(5-phospho-D-ribosyl)imidazole-4-carboxylate + L-aspartate + ATP → (S)-2-[5-Amino-1-(5-phospho-D-ribosyl)imidazole-4-carboxamido]succinate + ADP + H+ + phosphate  (cytosol)
   Genes: CTHE_RS15040